Cell cycle organisation > cytokinesis > endoplasmic reticulum (ER) reorganisation > ER body formation factor (NAIP)
Capsicum annuum, MapMan bin assignment (PLAZA 5.0)

Identifier: 13.4.5.4
Parent bin: Cell cycle organisation > cytokinesis > endoplasmic reticulum (ER) reorganisation

Genes assigned to this bin (3):
- CAN.G1157.1
- CAN.G492.71
- CAN.G943.44
